Organism: Elaeis guineensis
Source: MapMan bin assignment (PLAZA 5.0)

Genes assigned to this bin (2):
- p5.00_sc00155_p0019
- p5.00_sc00003_p0096

MapMan bin: RNA biosynthesis > RNA polymerase II-dependent transcription > transcription elongation > ELONGATOR transcription elongation complex > component ELP5
Identifier: 15.3.5.2.5
Parent bin: RNA biosynthesis > RNA polymerase II-dependent transcription > transcription elongation > ELONGATOR transcription elongation complex
